Flp/Tad pili in Candidatus Nanohalobium constans

Genome GCF_009617975.1 (Other_Archaea); 2 of 12 orthologous groups present.

- CpaF, Flp/Tad pilus assembly ATPase CpaF/TadA (COG4962): LC1Nh_RS05740 (WP_153550746.1, 501 aa)
- TadB, Flp/Tad pilus assembly platform protein TadB (COG4965): LC1Nh_RS01775 (WP_153549991.1, 343 aa), LC1Nh_RS05745 (WP_153550747.1, 278 aa), LC1Nh_RS05750 (WP_153550748.1, 323 aa)
Not found in this genome: CpaA (COG4960), CpaB (COG3745), CpaC (COG4964), CpaE (COG4963), Flp (COG3847), RcpB (COG6008), TadC (COG2064), TadD (COG5010), TadE (COG4961), TadF (COG6007)
